Clusters of the STRING functional association network
Organism: Bifidobacterium thermophilum

Mixed, incl. Transcription factor WhiB, and Alditol phosphate metabolic process: BTHE_0812, BTHE_0813, BTHE_0814, whiA, BTHE_0944, BTHE_0974, whiB, whiB-2, BTHE_1418, BTHE_1727
Transcription factor WhiB, and MerR-type HTH domain: whiA, BTHE_0974, whiB, whiB-2, BTHE_1418
GTP diphosphokinase activity, and dUTPase-like: BTHE_0616, dut, BTHE_0618, BTHE_0619, BTHE_0654
Mixed, incl. DNA recombination, and AMP salvage: BTHE_0946, BTHE_0947, BTHE_0948, BTHE_0950, ruvC, ruvA, ruvB, BTHE_0955, apt, BTHE_0959, BTHE_0961
Mixed, incl. Holliday junction helicase complex, and AMP salvage: BTHE_0950, ruvC, ruvA, ruvB, BTHE_0955, apt
Mixed, incl. Isoprenoid metabolic process, and Glycerolipid metabolic process: BTHE_0213, ispD, BTHE_0632, BTHE_0635, ispH, BTHE_0801, BTHE_0805, ispG, dxr, BTHE_0963, BTHE_0964, der, BTHE_0967, BTHE_0968, BTHE_0969, BTHE_0970, BTHE_0972, BTHE_0992, BTHE_1143, BTHE_1383, gpsA, BTHE_1613, BTHE_1614, rsmA, BTHE_1617, BTHE_1945
Isoprenoid metabolic process, and G5 domain: BTHE_0213, ispD, BTHE_0632, ispH, BTHE_0801, BTHE_0805, ispG, dxr, BTHE_1143, BTHE_1613, BTHE_1614, rsmA, BTHE_1617
Isoprene biosynthesis: BTHE_0213, ispD, ispH, ispG, dxr, BTHE_1143
Mixed, incl. Glycerolipid metabolic process, and Major intrinsic protein: BTHE_0635, BTHE_0963, BTHE_0964, der, BTHE_0967, BTHE_0968, BTHE_0969, BTHE_0970, BTHE_0972, BTHE_0992, BTHE_1383, gpsA, BTHE_1945
Glycerolipid metabolic process, and Major intrinsic protein: BTHE_0635, BTHE_0963, BTHE_0964, der, BTHE_0992, BTHE_1383, gpsA
Mixed, incl. Phosphoglycolate phosphatase-like, domain 2, and Uridylyltransferase activity: BTHE_0967, BTHE_0968, BTHE_0969, BTHE_0970, BTHE_0972, BTHE_1945
Cellular amino acid biosynthetic process, and Sporulation: BTHE_0041, ilvD, dapD, BTHE_0317, serC, hisC, trpD, BTHE_0677, BTHE_0679, BTHE_0746, BTHE_0747, BTHE_0749, hisA, hisH, hisB, hisC-2, hisD, BTHE_0823, dapA, dapB, BTHE_0935, BTHE_0973, BTHE_0976, BTHE_0977, BTHE_0978, BTHE_0979, hisG, hisE, BTHE_0983, lgt, trpA, trpC, BTHE_0987, hisI, hisF, BTHE_1022, aroQ, aroK, aroC, aroA, ilvC, BTHE_1320, BTHE_1321, BTHE_1322, leuC, leuD, IlvH, BTHE_1412, leuB, BTHE_1548, BTHE_1563, BTHE_1646, BTHE_1671, lysA, BTHE_1709, thrB, BTHE_1714, leuA
Branched-chain amino acid metabolic process, and Lysine metabolic process: BTHE_0041, ilvD, dapD, BTHE_0317, BTHE_0823, dapA, dapB, BTHE_0935, BTHE_1022, ilvC, BTHE_1320, BTHE_1321, BTHE_1322, leuC, leuD, IlvH, BTHE_1412, leuB, BTHE_1548, BTHE_1646, lysA, BTHE_1709, thrB, BTHE_1714, leuA
Aspartate family amino acid biosynthetic process, and Regulation of transport: BTHE_0041, dapD, BTHE_0317, BTHE_0823, dapA, dapB, BTHE_1320, BTHE_1321, BTHE_1322, lysA, BTHE_1709, thrB, BTHE_1714
Lysine biosynthesis: dapD, BTHE_0823, dapA, dapB, BTHE_1714
Threonine biosynthetic process, and Semialdehyde dehydrogenase, NAD-binding: BTHE_0041, BTHE_1320, BTHE_1321, BTHE_1322, BTHE_1709, thrB
Valine, leucine and isoleucine biosynthesis: ilvD, BTHE_0935, BTHE_1022, ilvC, leuC, leuD, IlvH, BTHE_1412, leuB, BTHE_1548, BTHE_1646, leuA
C5-Branched dibasic acid metabolism: ilvC, leuC, leuD, IlvH, BTHE_1412, leuB
Aromatic amino acid family metabolic process, and Histidine biosynthesis: hisC, trpD, BTHE_0677, BTHE_0679, hisA, hisH, hisB, hisC-2, hisD, BTHE_0973, BTHE_0976, BTHE_0977, BTHE_0978, BTHE_0979, hisG, hisE, BTHE_0983, lgt, trpA, trpC, BTHE_0987, hisI, hisF, aroQ, aroK, aroC, aroA, BTHE_1563, BTHE_1671
Histidine biosynthesis, and Amine biosynthetic process: hisC, trpD, hisA, hisH, hisB, hisC-2, hisD, BTHE_0973, BTHE_0976, BTHE_0977, BTHE_0978, BTHE_0979, hisG, hisE, BTHE_0983, lgt, trpA, trpC, BTHE_0987, hisI, hisF, BTHE_1563
Histidine biosynthesis, and Amine biosynthetic process: hisC, trpD, hisA, hisH, hisB, hisC-2, hisD, hisG, hisE, lgt, trpA, trpC, BTHE_0987, hisI, hisF, BTHE_1563
Histidine biosynthesis: hisC, hisA, hisH, hisB, hisC-2, hisD, hisG, hisE, hisI, hisF
Histidine metabolism: hisA, hisH, hisB, hisC-2, hisD
Amine biosynthetic process, and Lipoprotein: trpD, lgt, trpA, trpC, BTHE_0987, BTHE_1563
Sporulation, and Cobalt: BTHE_0976, BTHE_0977, BTHE_0978, BTHE_0979, BTHE_0983
Aromatic amino acid family biosynthetic process, prephenate pathway, and Carbon-oxygen lyase activity, acting on phosphates: BTHE_0677, BTHE_0679, aroK, aroC, aroA
Ribonucleoside monophosphate biosynthetic process, and Glutamine family amino acid biosynthetic process: proA, BTHE_0050, BTHE_0051, BTHE_0052, argH, argG, argR, BTHE_0059, argD, argB, argJ, argC, BTHE_0064, pheT, pheS, BTHE_0068, BTHE_0145, BTHE_0166, carB, carA, BTHE_0185, purT, purC, BTHE_0188, purF, purM, purD, purK, purE, guaB, BTHE_0348, BTHE_0363, thyA, proC, BTHE_0697, pyrB, BTHE_0913, BTHE_0914, pyrF, BTHE_0917, pyrD, pyrE, purH, BTHE_1070, xpt, BTHE_1072, guaA, folD, purA, BTHE_1346, BTHE_1360, AspA, proB
Ribonucleoside monophosphate biosynthetic process, and Pteridine-containing compound metabolic process: BTHE_0145, BTHE_0166, carB, carA, BTHE_0185, purT, purC, BTHE_0188, purF, purM, purD, purK, purE, guaB, BTHE_0348, BTHE_0363, thyA, BTHE_0697, pyrB, BTHE_0913, BTHE_0914, pyrF, BTHE_0917, pyrD, pyrE, purH, BTHE_1070, xpt, BTHE_1072, guaA, folD, purA, BTHE_1346, BTHE_1360, AspA
Ribonucleoside monophosphate biosynthetic process, and Amidohydrolase family: BTHE_0145, BTHE_0166, carB, carA, BTHE_0185, purT, purC, BTHE_0188, purF, purM, purD, purK, purE, guaB, pyrB, BTHE_0913, BTHE_0914, pyrF, BTHE_0917, pyrD, pyrE, purH, guaA, purA, BTHE_1360, AspA
Purine biosynthesis: BTHE_0145, purC, BTHE_0188, purF, purM, purD, purK, purE, guaB, purH, guaA, purA
Purine biosynthesis: BTHE_0145, BTHE_0188, guaB, purH, guaA, purA
De novo IMP biosynthetic process: purC, purF, purM, purD, purK, purE
De novo UMP biosynthetic process: BTHE_0166, carB, carA, pyrB, BTHE_0914, pyrF, BTHE_0917, pyrD, pyrE, BTHE_1360
Pyrimidine biosynthesis: BTHE_0914, pyrF, BTHE_0917, pyrD, pyrE
Pteridine-containing compound metabolic process: BTHE_0348, BTHE_0363, thyA, BTHE_0697, folD, BTHE_1346
Glutamine family amino acid biosynthetic process, and phenylalanyl-tRNA aminoacylation: proA, BTHE_0050, BTHE_0051, BTHE_0052, argH, argG, argR, BTHE_0059, argD, argB, argJ, argC, BTHE_0064, pheT, pheS, BTHE_0068, proC, proB
Arginine metabolic process, and phenylalanyl-tRNA aminoacylation: argH, argG, argR, BTHE_0059, argD, argB, argJ, argC, BTHE_0064, pheT, pheS, BTHE_0068
Arginine metabolic process: argR, BTHE_0059, argB, argJ, argC
Microbial metabolism in diverse environments, and Aerobic respiration: BTHE_0088, BTHE_0107, BTHE_0183, BTHE_0290, BTHE_0357, gpmA, rpiA, BTHE_0469, eno, BTHE_0588, BTHE_0589, BTHE_0603, BTHE_0604, BTHE_0661, BTHE_0688, ldh, BTHE_0762, BTHE_0877, pgk, tpiA, tal, BTHE_0937, sucC, sucD, BTHE_1000, BTHE_1001, GltD, BTHE_1007, BTHE_1115, BTHE_1118, ackA, BTHE_1131, BTHE_1190, BTHE_1275, pgl, BTHE_1280, zwf, BTHE_1295, BTHE_1296, BTHE_1297, BTHE_1298, pgi, BTHE_1590, BTHE_1721, BTHE_1875
Carbon metabolism, and Butanoate metabolism: BTHE_0107, BTHE_0183, BTHE_0290, BTHE_0357, gpmA, rpiA, BTHE_0469, eno, BTHE_0588, BTHE_0589, BTHE_0603, BTHE_0604, BTHE_0661, BTHE_0688, ldh, BTHE_0877, pgk, tpiA, tal, BTHE_0937, sucC, sucD, BTHE_1001, BTHE_1115, BTHE_1118, ackA, BTHE_1131, BTHE_1190, BTHE_1275, pgl, BTHE_1280, zwf, pgi, BTHE_1721
